Organism: Streptococcus penaeicida. Proteins placed by automatic annotation (unreviewed entries).

Sub-pathway: D-glyceraldehyde 3-phosphate and acetaldehyde from 2-deoxy-alpha-D-ribose 1-phosphate
Step 2 of 2: deoxyribose-phosphate aldolase (EC 4.1.2.4). Genes: deoC (AT575_03740, A0A2N8LCW5)
  2-deoxy-D-ribose 5-phosphate = D-glyceraldehyde 3-phosphate + acetaldehyde [RHEA:12821]

Pathway: 2-deoxy-D-ribose 1-phosphate degradation (carbohydrate degradation) in Streptococcus penaeicida.
